# Protein biosynthesis > ribosome biogenesis > large ribosomal subunit (LSU) > LSU proteome > component RPL5

Organism: Miscanthus sinensis
Source: MapMan bin assignment (PLAZA 5.0)

Genes assigned to this bin (4):
Misin02G504100 Misin06G357200 Misin01G495700 Misin05G359800

Identifier: 17.1.2.1.3
Parent bin: Protein biosynthesis > ribosome biogenesis > large ribosomal subunit (LSU) > LSU proteome
